A KEGG organism pathway
Organism: Staphylococcus hsinchuensis (Prokaryotes > Bacteria > Bacilli > Staphylococcus)
Derived from the reference map by orthology, which does not show that the pathway is active here.
Only part of this genome's gene assignments is listed here.

## Reactions
Malonyl-CoA + Acyl-carrier protein => Malonyl-[acyl-carrier protein]. Malonyl-CoA + Acyl-carrier protein <=> CoA + Malonyl-[acyl-carrier protein] (R01626, EC 2.3.1.39). Catalysed by [acyl-carrier-protein] S-malonyltransferase: fabD (QQM35_07430).
Apo-[acyl-carrier protein] => Acyl-carrier protein. CoA + Apo-[acyl-carrier protein] <=> Adenosine 3',5'-bisphosphate + Acyl-carrier protein (R01625, EC 2.7.8.7). Catalysed by holo-[acyl-carrier protein] synthase: acpS (QQM35_00070).

This pathway is Mycolic acid biosynthesis - Staphylococcus hsinchuensis.
KEGG pathway shsi00074
Class: Metabolism > Lipid metabolism

Mycolic acids are alpha-alkyl, beta-hydroxy long-chain fatty acids, which are essential components of the cell walls of mycobacteria and related bacteria such as Nocardia and Rhodococcus. The structures of mycolic acids are composed of a meromycolic chain and an alpha-branch. Functional groups and carbon chain lengths vary depending on the genus, species and strain levels of bacteria. Corynebacteria also synthesize mycolic acids, called corynomycolic acids, which are shorter and less modified than mycobacterial mycolic acids. In mycobacteria, the biosynthetic pathway starts with de novo synthesis and elongation of fatty acids by FAS I and FAS II, respectively. FAS II products undergo further elongation, desaturation and modification to produce meromycolic acids, while carboxylation of very-long-chain acyl-CoA further elongated by FAS I yields carboxyacyl-CoA (alpha-branch). Mycolic beta-ketoester formed by condensation of the activated meromycolic chain and the carboxylated acyl chain, upon reduction, leads to the mature mycolate, TMM (trehalose monomycolate). Mycolyltransferase (Ag85) then catalyzes the transfer of a mycolate from TMM to the cell wall arabinogalactan and to other TMMs to form mAGP and TDM (trehalose dimycolate), respectively.
